L-proline degradation into L-glutamate in Croceibacterium xixiisoli

Class: Amino-acid degradation. Proteins placed by automatic annotation (unreviewed entries).

Sub-pathway: L-glutamate from L-proline
Step 2 of 2: L-glutamate gamma-semialdehyde dehydrogenase (EC 1.2.1.88); proline dehydrogenase (EC 1.5.5.2). Genes: putA (GRI97_14575, A0A6I4TVI9)
  L-glutamate 5-semialdehyde + NAD(+) + H2O = L-glutamate + NADH + 2 H(+) [RHEA:30235]
  L-proline + a quinone = (S)-1-pyrroline-5-carboxylate + a quinol + H(+) [RHEA:23784]
